A KEGG organism pathway
Organism: Streptomyces nodosus (Prokaryotes > Bacteria > Actinomycetota > Streptomyces)
Projected from a reference pathway through KEGG orthologs, so not all of it need apply to this organism.

[Reaction sequence 1]
1) L-Aspartate => 4-Phospho-L-aspartate. ATP + L-Aspartate <=> ADP + 4-Phospho-L-aspartate (R00480, EC 2.7.2.4). Catalysed by aspartate kinase: CP978_18425.
2) 4-Phospho-L-aspartate => L-Aspartate 4-semialdehyde. L-Aspartate 4-semialdehyde + Orthophosphate + NADP+ <=> 4-Phospho-L-aspartate + NADPH + H+ (R02291, EC 1.2.1.11). Catalysed by aspartate-semialdehyde dehydrogenase: CP978_12360, CP978_18430.
3) L-Aspartate 4-semialdehyde => (2S,4S)-4-Hydroxy-2,3,4,5-tetrahydrodipicolinate. L-Aspartate 4-semialdehyde + Pyruvate <=> (2S,4S)-4-Hydroxy-2,3,4,5-tetrahydrodipicolinate + H2O (R10147, EC 4.3.3.7). Catalysed by 4-hydroxy-tetrahydrodipicolinate synthase: CP978_09115, dapA (CP978_09200), dapA (CP978_24735), CP978_30290.
4) (2S,4S)-4-Hydroxy-2,3,4,5-tetrahydrodipicolinate => 2,3,4,5-Tetrahydrodipicolinate. 2,3,4,5-Tetrahydrodipicolinate + NAD+ + H2O <=> (2S,4S)-4-Hydroxy-2,3,4,5-tetrahydrodipicolinate + NADH + H+ (R04198, EC 1.17.1.8). Catalysed by 4-hydroxy-tetrahydrodipicolinate reductase: CP978_24710. Alternatively: 2,3,4,5-Tetrahydrodipicolinate + NADP+ + H2O <=> (2S,4S)-4-Hydroxy-2,3,4,5-tetrahydrodipicolinate + NADPH + H+ (R04199, EC 1.17.1.8). Catalysed by 4-hydroxy-tetrahydrodipicolinate reductase: CP978_24710.
5) 2,3,4,5-Tetrahydrodipicolinate => N-Succinyl-2-L-amino-6-oxoheptanedioate. Succinyl-CoA + 2,3,4,5-Tetrahydrodipicolinate + H2O <=> CoA + N-Succinyl-2-L-amino-6-oxoheptanedioate (R04365, EC 2.3.1.117). Catalysed by 2,3,4,5-tetrahydropyridine-2,6-dicarboxylate N-succinyltransferase: dapD (CP978_09235).
6) N-Succinyl-2-L-amino-6-oxoheptanedioate <=> N-Succinyl-LL-2,6-diaminoheptanedioate. N-Succinyl-LL-2,6-diaminoheptanedioate + 2-Oxoglutarate <=> N-Succinyl-2-L-amino-6-oxoheptanedioate + L-Glutamate (R04475, EC 2.6.1.17). Catalysed by acetylornithine/N-succinyldiaminopimelate aminotransferase: CP978_07440; N-succinyldiaminopimelate aminotransferase: dapC (CP978_18265).
7) N-Succinyl-LL-2,6-diaminoheptanedioate => LL-2,6-Diaminoheptanedioate. N-Succinyl-LL-2,6-diaminoheptanedioate + H2O <=> Succinate + LL-2,6-Diaminoheptanedioate (R02734, EC 3.5.1.18). Catalysed by succinyl-diaminopimelate desuccinylase: CP978_22035, CP978_33455.
8) LL-2,6-Diaminoheptanedioate <=> meso-2,6-Diaminoheptanedioate (R02735, EC 5.1.1.7). Catalysed by diaminopimelate epimerase: CP978_25010.
9) meso-2,6-Diaminoheptanedioate => L-Lysine. meso-2,6-Diaminoheptanedioate <=> L-Lysine + CO2 (R00451, EC 4.1.1.20). Catalysed by diaminopimelate decarboxylase: CP978_02005, CP978_04900, CP978_14265, lysA (CP978_22995).

[Further reactions]
2-Oxoadipate <=> L-2-Aminoadipate. L-2-Aminoadipate + 2-Oxoglutarate <=> 2-Oxoadipate + L-Glutamate (R01939, EC 2.6.1.39). Catalysed by 2-aminoadipate transaminase: CP978_19290.
meso-2,6-Diaminoheptanedioate => UDP-N-acetylmuramoyl-L-alanyl-gamma-D-glutamyl-meso-2,6-diaminopimelate. ATP + UDP-N-acetylmuramoyl-L-alanyl-D-glutamate + meso-2,6-Diaminoheptanedioate <=> ADP + Orthophosphate + UDP-N-acetylmuramoyl-L-alanyl-gamma-D-glutamyl-meso-2,6-diaminopimelate (R02788, EC 6.3.2.13). Catalysed by UDP-N-acetylmuramoyl-L-alanyl-D-glutamate--2,6-diaminopimelate ligase: CP978_10095.
UDP-N-acetylmuramoyl-L-alanyl-gamma-D-glutamyl-meso-2,6-diaminopimelate => UDP-N-acetylmuramoyl-L-alanyl-D-glutamyl-6-carboxy-L-lysyl-D-alanyl-D-alanine. ATP + UDP-N-acetylmuramoyl-L-alanyl-gamma-D-glutamyl-meso-2,6-diaminopimelate + D-Alanyl-D-alanine <=> ADP + Orthophosphate + UDP-N-acetylmuramoyl-L-alanyl-D-glutamyl-6-carboxy-L-lysyl-D-alanyl-D-alanine (R04617, EC 6.3.2.10). Catalysed by UDP-N-acetylmuramoyl-tripeptide--D-alanyl-D-alanine ligase: murF (CP978_10090).
L-Homoserine <=> L-Aspartate 4-semialdehyde. L-Homoserine + NAD+ <=> L-Aspartate 4-semialdehyde + NADH + H+ (R01773, EC 1.1.1.3). Catalysed by homoserine dehydrogenase: CP978_23000.
L-Homoserine <=> L-Aspartate 4-semialdehyde. L-Homoserine + NADP+ <=> L-Aspartate 4-semialdehyde + NADPH + H+ (R01775, EC 1.1.1.3). Catalysed by homoserine dehydrogenase: CP978_23000.

[Compounds on the reference map, across all species]
Acetyl-CoA; 2-Oxoglutarate; L-Lysine; L-Aspartate; L-Homoserine; 2-Oxoadipate; L-Aspartate 4-semialdehyde; N6-(L-1,3-Dicarboxypropyl)-L-lysine; LL-2,6-Diaminoheptanedioate; meso-2,6-Diaminoheptanedioate; L-2-Aminoadipate; (R)-2-Hydroxybutane-1,2,4-tricarboxylate; 4-Phospho-L-aspartate; L-2-Amino-6-oxoheptanedioate; 2,3,4,5-Tetrahydrodipicolinate; (Z)-But-1-ene-1,2,4-tricarboxylate; L-2-Aminoadipate 6-semialdehyde; N6-Acetyl-LL-2,6-diaminoheptanedioate; N-Succinyl-LL-2,6-diaminoheptanedioate; N-Succinyl-2-L-amino-6-oxoheptanedioate; UDP-N-acetylmuramoyl-L-alanyl-gamma-D-glutamyl-meso-2,6-diaminopimelate; UDP-N-acetylmuramoyl-L-alanyl-D-glutamyl-6-carboxy-L-lysyl-D-alanyl-D-alanine; alpha-Aminoadipoyl-S-acyl enzyme; N-Acetyl-L-2-amino-6-oxopimelate; L-2-Aminoadipate adenylate; Homoisocitrate; L-Pyrrolysine; LysW-gamma-L-alpha-aminoadipate; LysW-gamma-L-alpha-aminoadipyl 6-phosphate; LysW-gamma-L-alpha-aminoadipate 6-semialdehyde; LysW-gamma-L-lysine; (2S,4S)-4-Hydroxy-2,3,4,5-tetrahydrodipicolinate; (2R,3R)-3-Methylornithine; (2R,3R)-3-Methylornithinyl-N6-lysine; (2R,3R)-3-Methylglutamyl-5-semialdehyde-N6-lysine

This pathway is Lysine biosynthesis - Streptomyces nodosus.
KEGG pathway snq00300
Class: Metabolism > Amino acid metabolism

[Modules complete in this genome]
Lysine biosynthesis, succinyl-DAP pathway, aspartate => lysine (M00016)

[Related pathways]
Glycolysis / Gluconeogenesis; Citrate cycle (TCA cycle); Alanine, aspartate and glutamate metabolism; Glycine, serine and threonine metabolism; Lysine degradation; Peptidoglycan biosynthesis; Pyruvate metabolism
